Protein translocation > mitochondrion > outer mitochondrion membrane TOM translocation system
Chara braunii, MapMan bin assignment (PLAZA 5.0)

Identifier: 23.2.1
Parent bin: Protein translocation > mitochondrion
Child terms with annotated genes: Protein translocation > mitochondrion > outer mitochondrion membrane TOM translocation system > component Tom7 (2); Protein translocation > mitochondrion > outer mitochondrion membrane TOM translocation system > component Tom20 (1); Protein translocation > mitochondrion > outer mitochondrion membrane TOM translocation system > component Tom40 (1)

Protein translocation > mitochondrion > outer mitochondrion membrane TOM translocation system > component Tom7 (2):
CBR_g29720, CBR_g29719

Protein translocation > mitochondrion > outer mitochondrion membrane TOM translocation system > component Tom20 (1):
CBR_g74896

Protein translocation > mitochondrion > outer mitochondrion membrane TOM translocation system > component Tom40 (1):
CBR_g57221
